Organism: Solanum lycopersicum
Source: MapMan bin assignment (MapMan store resource 539)

Genes assigned to this bin (1):
- Solyc07g065275

MapMan bin: Cellular respiration > oxidative phosphorylation > NADH dehydrogenase complex > non-core modules > beta subcomplex > component NDUFB1/MNLL
Identifier: 2.4.1.4.2.1
Parent bin: Cellular respiration > oxidative phosphorylation > NADH dehydrogenase complex > non-core modules > beta subcomplex
